MapMan bin: Vesicle trafficking > post-Golgi trafficking > target membrane fusion > membrane fusion complexes > R-type SNARE longin components > SEC22-group component
Species: Prasinoderma coloniale
Database: MapMan bin assignment (PLAZA 5.0)
Identifier: 22.3.5.1.5.3
Parent bin: Vesicle trafficking > post-Golgi trafficking > target membrane fusion > membrane fusion complexes > R-type SNARE longin components

Genes assigned to this bin (1):
- PRCOL_00002081
